Organism: Mus musculus (translated from human by orthology)
Evidence: text mining, prediction, high-throughput screens or automatic expansion of pathway diagrams; not curated as such by hand

Text-mined or predicted regulation:
Transcription factors without a cited paper, each regulates transcription of [this gene product]: Cebpa, Ctcf, E2f4, Ets1, Fos, Foxa1, Hnf4a, Tfap2c [PAZAR, DoRothEA confidence D]

Target: Slc26a6
Identifier: Q8CIW6
Protein name: Solute carrier family 26 member 6